Glycogen biosynthesis in Thiopseudomonas denitrificans

Class: Glycan biosynthesis. Proteins placed by automatic annotation (unreviewed entries).

Member: glucose-1-phosphate adenylyltransferase (EC 2.7.7.27). Genes: glgC (DFQ45_1048, A0A4R6U247)
  alpha-D-glucose 1-phosphate + ATP + H(+) = ADP-alpha-D-glucose + diphosphate [RHEA:12120]
Member: starch synthase (EC 2.4.1.21). Genes: glgA (DFQ45_10412, A0A4R6U1X3)
  [(1->4)-alpha-D-glucosyl](n) + ADP-alpha-D-glucose = [(1->4)-alpha-D-glucosyl](n+1) + ADP + H(+) [RHEA:18189]
Other members. Genes: glgB (DFQ45_10411, A0A4R6TX36)
